# Predicted complex ACAD9-DNAJC30-ECSIT-ETFB and others
Organism: Homo sapiens
Complex Portal accession: CPX-24439

Components:
1. NDUFS8 (NADH dehydrogenase [ubiquinone] iron-sulfur protein 8, mitochondrial, UniProt O00217)
2. NDUFA1 (NADH dehydrogenase [ubiquinone] 1 alpha subcomplex subunit 1, UniProt O15239)
3. NDUFS4 (NADH dehydrogenase [ubiquinone] iron-sulfur protein 4, mitochondrial, UniProt O43181)
4. NDUFB5 (NADH dehydrogenase [ubiquinone] 1 beta subcomplex subunit 5, mitochondrial, UniProt O43674)
5. NDUFB3 (NADH dehydrogenase [ubiquinone] 1 beta subcomplex subunit 3, UniProt O43676)
6. NDUFA2 (NADH dehydrogenase [ubiquinone] 1 alpha subcomplex subunit 2, UniProt O43678)
7. NDUFS5 (NADH dehydrogenase [ubiquinone] iron-sulfur protein 5, UniProt O43920)
8. NDUFS7 (NADH dehydrogenase [ubiquinone] iron-sulfur protein 7, mitochondrial, UniProt O75251)
9. NDUFS2 (NADH dehydrogenase [ubiquinone] iron-sulfur protein 2, mitochondrial, UniProt O75306)
10. NDUFS6 (NADH dehydrogenase [ubiquinone] iron-sulfur protein 6, mitochondrial, UniProt O75380)
11. NDUFB1 (NADH dehydrogenase [ubiquinone] 1 beta subcomplex subunit 1, UniProt O75438)
12. NDUFS3 (NADH dehydrogenase [ubiquinone] iron-sulfur protein 3, mitochondrial, UniProt O75489)
13. NDUFB6 (NADH dehydrogenase [ubiquinone] 1 beta subcomplex subunit 6, UniProt O95139)
14. NDUFA3 (NADH dehydrogenase [ubiquinone] 1 alpha subcomplex subunit 3, UniProt O95167)
15. NDUFB4 (NADH dehydrogenase [ubiquinone] 1 beta subcomplex subunit 4, UniProt O95168)
16. NDUFB8 (NADH dehydrogenase [ubiquinone] 1 beta subcomplex subunit 8, mitochondrial, UniProt O95169)
17. NDUFA7 (NADH dehydrogenase [ubiquinone] 1 alpha subcomplex subunit 7, UniProt O95182)
18. NDUFC2 (NADH dehydrogenase [ubiquinone] 1 subunit C2, UniProt O95298)
19. NDUFA10 (NADH dehydrogenase [ubiquinone] 1 alpha subcomplex subunit 10, mitochondrial, UniProt O95299)
20. NDUFB10 (NADH dehydrogenase [ubiquinone] 1 beta subcomplex subunit 10, UniProt O96000)
21. ND1 (NADH-ubiquinone oxidoreductase chain 1, UniProt P03886)
22. ND2 (NADH-ubiquinone oxidoreductase chain 2, UniProt P03891)
23. ND4 (NADH-ubiquinone oxidoreductase chain 4, UniProt P03905)
24. ND5 (NADH-ubiquinone oxidoreductase chain 5, UniProt P03915)
25. NDUFB7 (NADH dehydrogenase [ubiquinone] 1 beta subcomplex subunit 7, UniProt P17568)
26. NDUFV2 (NADH dehydrogenase [ubiquinone] flavoprotein 2, mitochondrial, UniProt P19404)
27. NDUFS1 (NADH-ubiquinone oxidoreductase 75 kDa subunit, mitochondrial, UniProt P28331)
28. UQCRC1 (Cytochrome b-c1 complex subunit 1, mitochondrial, UniProt P31930)
29. ETFB (Electron transfer flavoprotein subunit beta, UniProt P38117)
30. UQCRFS1 (Cytochrome b-c1 complex subunit Rieske, mitochondrial, UniProt P47985)
31. NDUFV1 (NADH dehydrogenase [ubiquinone] flavoprotein 1, mitochondrial, UniProt P49821)
32. NDUFA8 (NADH dehydrogenase [ubiquinone] 1 alpha subcomplex subunit 8, UniProt P51970)
33. NDUFV3 (NADH dehydrogenase [ubiquinone] flavoprotein 3, mitochondrial, UniProt P56181)
34. NDUFA6 (NADH dehydrogenase [ubiquinone] 1 alpha subcomplex subunit 6, UniProt P56556)
35. NDUFA5 (NADH dehydrogenase [ubiquinone] 1 alpha subcomplex subunit 5, UniProt Q16718)
36. NDUFA9 (NADH dehydrogenase [ubiquinone] 1 alpha subcomplex subunit 9, mitochondrial, UniProt Q16795)
37. TMEM126B (Complex I assembly factor TMEM126B, mitochondrial, UniProt Q8IUX1)
38. DNAJC30 (DnaJ homolog subfamily C member 30, mitochondrial, UniProt Q96LL9)
39. ECSIT (Evolutionarily conserved signaling intermediate in Toll pathway, mitochondrial, UniProt Q9BQ95)
40. NDUFAF3 (NADH dehydrogenase [ubiquinone] 1 alpha subcomplex assembly factor 3, UniProt Q9BU61)
41. ACAD9 (Complex I assembly factor ACAD9, mitochondrial, UniProt Q9H845)
42. NDUFB11 (NADH dehydrogenase [ubiquinone] 1 beta subcomplex subunit 11, mitochondrial, UniProt Q9NX14)
43. NDUFAF4 (NADH dehydrogenase [ubiquinone] 1 alpha subcomplex assembly factor 4, UniProt Q9P032)
44. NDUFA13 (NADH dehydrogenase [ubiquinone] 1 alpha subcomplex subunit 13, UniProt Q9P0J0)
45. NDUFA12 (NADH dehydrogenase [ubiquinone] 1 alpha subcomplex subunit 12, UniProt Q9UI09)
46. NDUFAF1 (Complex I intermediate-associated protein 30, mitochondrial, UniProt Q9Y375)
47. GOLT1B (Vesicle transport protein GOT1B, UniProt Q9Y3E0)
48. NDUFB9 (NADH dehydrogenase [ubiquinone] 1 beta subcomplex subunit 9, UniProt Q9Y6M9)

hu.MAP: huMAP3_14018.1
Evidence: machine learning method evidence used in automatic assertion (ECO:0008004)